MapMan bin: Solute transport > carrier-mediated transport > DMT superfamily > NST-TPT group > nucleotide sugar transporter (UAfT)
Species: Acer truncatum
Database: MapMan bin assignment (PLAZA 5.0)
Identifier: 24.2.1.1.10
Parent bin: Solute transport > carrier-mediated transport > DMT superfamily > NST-TPT group

Genes assigned to this bin (3):
- Atru.chr7.2400
- Atru.chr4.3141
- Atru.chr5.893
